Clusters of the STRING functional association network
Organism: Rhodotorula graminis WP1

Mixed, incl. Microfilament motor activity, and RTA-like protein: RHOBADRAFT_55284, RHOBADRAFT_54666, RHOBADRAFT_52851, RHOBADRAFT_43434, RHOBADRAFT_52403, RHOBADRAFT_51476
Mannan endo-1,4-beta-mannosidase-like, and Pectin lyase fold: RHOBADRAFT_54447, RHOBADRAFT_56371, RHOBADRAFT_54991, RHOBADRAFT_42525, RHOBADRAFT_51191, RHOBADRAFT_11533
Mixed, incl. RTA-like protein, and Nitric oxide metabolic process: RHOBADRAFT_47559, RHOBADRAFT_55622, RHOBADRAFT_29430, RHOBADRAFT_55324, RHOBADRAFT_55107, RHOBADRAFT_55729, RHOBADRAFT_56311, RHOBADRAFT_37542, RHOBADRAFT_53671, RHOBADRAFT_44234, RHOBADRAFT_53964, RHOBADRAFT_12722, RHOBADRAFT_52959, RHOBADRAFT_52167, RHOBADRAFT_41857
RTA-like protein, and Nitric oxide metabolic process: RHOBADRAFT_47559, RHOBADRAFT_55324, RHOBADRAFT_56311, RHOBADRAFT_37542, RHOBADRAFT_53671, RHOBADRAFT_53964, RHOBADRAFT_52167, RHOBADRAFT_41857
Mixed, incl. Regulation of protein secretion, and Rhomboid family: RHOBADRAFT_29430, RHOBADRAFT_55107, RHOBADRAFT_55729, RHOBADRAFT_12722, RHOBADRAFT_52959
Mixed, incl. RNA polymerase II transcription regulatory region sequence-specific DNA binding, and Purine-cytosine permease Fcy2/21/22: RHOBADRAFT_50386, RHOBADRAFT_735, RHOBADRAFT_56372, RHOBADRAFT_54886, RHOBADRAFT_45694, RHOBADRAFT_2195, RHOBADRAFT_47129, RHOBADRAFT_16288, RHOBADRAFT_16692, RHOBADRAFT_16687, RHOBADRAFT_65654, RHOBADRAFT_54797, RHOBADRAFT_56002, RHOBADRAFT_55699, RHOBADRAFT_54653, RHOBADRAFT_47066, RHOBADRAFT_45115, RHOBADRAFT_54032, RHOBADRAFT_15912, RHOBADRAFT_44292, RHOBADRAFT_53667, RHOBADRAFT_15409, RHOBADRAFT_53353, RHOBADRAFT_43049, RHOBADRAFT_43085, RHOBADRAFT_52765, RHOBADRAFT_43482, RHOBADRAFT_66488, RHOBADRAFT_43430, RHOBADRAFT_7242, RHOBADRAFT_66196, RHOBADRAFT_81, RHOBADRAFT_52392, RHOBADRAFT_51574, RHOBADRAFT_41873, RHOBADRAFT_50538, RHOBADRAFT_41153, TRM5, RHOBADRAFT_51119, RHOBADRAFT_9314, RHOBADRAFT_9744, RHOBADRAFT_65948, RHOBADRAFT_41081, RHOBADRAFT_51094
RNA polymerase II transcription regulatory region sequence-specific DNA binding, and Senescence-Associated Secretory Phenotype (SASP): RHOBADRAFT_735, RHOBADRAFT_56372, RHOBADRAFT_54886, RHOBADRAFT_2195, RHOBADRAFT_16288, RHOBADRAFT_65654, RHOBADRAFT_54797, RHOBADRAFT_56002, RHOBADRAFT_55699, RHOBADRAFT_54653, RHOBADRAFT_47066, RHOBADRAFT_45115, RHOBADRAFT_54032, RHOBADRAFT_15912, RHOBADRAFT_53667, RHOBADRAFT_53353, RHOBADRAFT_43085, RHOBADRAFT_52765, RHOBADRAFT_43482, RHOBADRAFT_66488, RHOBADRAFT_43430, RHOBADRAFT_7242, RHOBADRAFT_66196, RHOBADRAFT_81, RHOBADRAFT_52392, RHOBADRAFT_51574, RHOBADRAFT_41873, RHOBADRAFT_50538, RHOBADRAFT_41153, RHOBADRAFT_51119, RHOBADRAFT_9314, RHOBADRAFT_9744
Mixed, incl. MADS SRF-like, and Zinc finger binding to DNA consensus sequence [AT]GATA[AG]: RHOBADRAFT_735, RHOBADRAFT_2195, RHOBADRAFT_16288, RHOBADRAFT_55699, RHOBADRAFT_45115, RHOBADRAFT_54032, RHOBADRAFT_53353, RHOBADRAFT_52765, RHOBADRAFT_43482, RHOBADRAFT_66488, RHOBADRAFT_43430, RHOBADRAFT_7242, RHOBADRAFT_66196, RHOBADRAFT_52392, RHOBADRAFT_51574, RHOBADRAFT_50538, RHOBADRAFT_9314
Mixed, incl. Transcription factor GATA, and Homeobox, conserved site: RHOBADRAFT_53353, RHOBADRAFT_43482, RHOBADRAFT_66488, RHOBADRAFT_7242, RHOBADRAFT_66196, RHOBADRAFT_9314
MADS SRF-like, and Ubiquitin-dependent endocytosis: RHOBADRAFT_735, RHOBADRAFT_2195, RHOBADRAFT_45115, RHOBADRAFT_54032, RHOBADRAFT_43430, RHOBADRAFT_52392
Deactivation of the beta-catenin transactivating complex, and Phosphoribulokinase/uridine kinase: RHOBADRAFT_56372, RHOBADRAFT_54797, RHOBADRAFT_56002, RHOBADRAFT_54653, RHOBADRAFT_15912, RHOBADRAFT_53667, RHOBADRAFT_43085, RHOBADRAFT_81, RHOBADRAFT_41873, RHOBADRAFT_41153, RHOBADRAFT_51119, RHOBADRAFT_9744
Deactivation of the beta-catenin transactivating complex: RHOBADRAFT_56372, RHOBADRAFT_54797, RHOBADRAFT_15912, RHOBADRAFT_53667, RHOBADRAFT_51119, RHOBADRAFT_9744
Mixed, incl. Purine-cytosine permease Fcy2/21/22, and Bent DNA binding: RHOBADRAFT_50386, RHOBADRAFT_45694, RHOBADRAFT_47129, RHOBADRAFT_16692, RHOBADRAFT_16687, RHOBADRAFT_44292, RHOBADRAFT_15409, RHOBADRAFT_43049, TRM5, RHOBADRAFT_65948
Bent DNA binding, and Myb domain: RHOBADRAFT_50386, RHOBADRAFT_45694, RHOBADRAFT_47129, RHOBADRAFT_16687, RHOBADRAFT_44292
Complex I biogenesis, and NmrA-like domain: RHOBADRAFT_17948, RHOBADRAFT_54869, RHOBADRAFT_19197, RHOBADRAFT_16324, RHOBADRAFT_66680, RHOBADRAFT_8137, RHOBADRAFT_30761, RHOBADRAFT_65680, RHOBADRAFT_39675, RHOBADRAFT_39698, RHOBADRAFT_55387, RHOBADRAFT_46972, RHOBADRAFT_65399, RHOBADRAFT_66596, RHOBADRAFT_44854, RHOBADRAFT_65285, RHOBADRAFT_66515, RHOBADRAFT_43863, RHOBADRAFT_26035, RHOBADRAFT_66480, RHOBADRAFT_66168, RHOBADRAFT_31491, RHOBADRAFT_53549, RHOBADRAFT_42126, RHOBADRAFT_66092, RHOBADRAFT_24789, RHOBADRAFT_43559, RHOBADRAFT_66152, RHOBADRAFT_41409, RHOBADRAFT_64522, RHOBADRAFT_64516, RHOBADRAFT_51533, RHOBADRAFT_64546, RHOBADRAFT_41818, RHOBADRAFT_65887, RHOBADRAFT_66106, RHOBADRAFT_50561, RHOBADRAFT_32800, RHOBADRAFT_50883
Complex I biogenesis, and NmrA-like domain: RHOBADRAFT_17948, RHOBADRAFT_54869, RHOBADRAFT_19197, RHOBADRAFT_16324, RHOBADRAFT_66680, RHOBADRAFT_8137, RHOBADRAFT_30761, RHOBADRAFT_65680, RHOBADRAFT_39675, RHOBADRAFT_39698, RHOBADRAFT_46972, RHOBADRAFT_65399, RHOBADRAFT_66596, RHOBADRAFT_44854, RHOBADRAFT_65285, RHOBADRAFT_66515, RHOBADRAFT_43863, RHOBADRAFT_26035, RHOBADRAFT_66480, RHOBADRAFT_31491, RHOBADRAFT_53549, RHOBADRAFT_42126, RHOBADRAFT_66092, RHOBADRAFT_66152, RHOBADRAFT_41409, RHOBADRAFT_64522, RHOBADRAFT_64516, RHOBADRAFT_64546, RHOBADRAFT_41818, RHOBADRAFT_65887, RHOBADRAFT_66106, RHOBADRAFT_50561, RHOBADRAFT_32800, RHOBADRAFT_50883
Complex I biogenesis: RHOBADRAFT_17948, RHOBADRAFT_54869, RHOBADRAFT_19197, RHOBADRAFT_16324, RHOBADRAFT_66680, RHOBADRAFT_8137, RHOBADRAFT_30761, RHOBADRAFT_65680, RHOBADRAFT_39698, RHOBADRAFT_46972, RHOBADRAFT_66596, RHOBADRAFT_65285, RHOBADRAFT_66515, RHOBADRAFT_26035, RHOBADRAFT_66480, RHOBADRAFT_31491, RHOBADRAFT_53549, RHOBADRAFT_42126, RHOBADRAFT_66092, RHOBADRAFT_66152, RHOBADRAFT_41409, RHOBADRAFT_64522, RHOBADRAFT_64516, RHOBADRAFT_64546, RHOBADRAFT_41818, RHOBADRAFT_66106, RHOBADRAFT_50561, RHOBADRAFT_32800, RHOBADRAFT_50883
Complex I biogenesis: RHOBADRAFT_17948, RHOBADRAFT_54869, RHOBADRAFT_19197, RHOBADRAFT_16324, RHOBADRAFT_66680, RHOBADRAFT_8137, RHOBADRAFT_65680, RHOBADRAFT_39698, RHOBADRAFT_46972, RHOBADRAFT_66596, RHOBADRAFT_66515, RHOBADRAFT_26035, RHOBADRAFT_66480, RHOBADRAFT_31491, RHOBADRAFT_42126, RHOBADRAFT_66092, RHOBADRAFT_66152, RHOBADRAFT_41409, RHOBADRAFT_64522, RHOBADRAFT_64516, RHOBADRAFT_64546, RHOBADRAFT_66106, RHOBADRAFT_50561, RHOBADRAFT_32800
Complex I biogenesis: RHOBADRAFT_17948, RHOBADRAFT_19197, RHOBADRAFT_66680, RHOBADRAFT_65680, RHOBADRAFT_46972, RHOBADRAFT_66596, RHOBADRAFT_66515, RHOBADRAFT_26035, RHOBADRAFT_66480, RHOBADRAFT_31491, RHOBADRAFT_42126, RHOBADRAFT_66092, RHOBADRAFT_66152, RHOBADRAFT_41409, RHOBADRAFT_64516, RHOBADRAFT_64546, RHOBADRAFT_66106, RHOBADRAFT_50561, RHOBADRAFT_32800
Complex I biogenesis: RHOBADRAFT_66596, RHOBADRAFT_66515, RHOBADRAFT_26035, RHOBADRAFT_31491, RHOBADRAFT_42126, RHOBADRAFT_64546, RHOBADRAFT_50561, RHOBADRAFT_32800
NADH dehydrogenase (quinone) activity: RHOBADRAFT_17948, RHOBADRAFT_66680, RHOBADRAFT_65680, RHOBADRAFT_66480, RHOBADRAFT_66092, RHOBADRAFT_41409, RHOBADRAFT_64516
Cytochrome complex, and Mitochondrial processing peptidase complex: RHOBADRAFT_45285, RHOBADRAFT_65543, RHOBADRAFT_65462, RHOBADRAFT_65739, RHOBADRAFT_46789, RHOBADRAFT_46774, RHOBADRAFT_66839, RHOBADRAFT_45409, RHOBADRAFT_4629, RHOBADRAFT_15797, RHOBADRAFT_65275, RHOBADRAFT_42515, RHOBADRAFT_64900, RHOBADRAFT_64762, RHOBADRAFT_64926, RHOBADRAFT_64792, RHOBADRAFT_43165, RHOBADRAFT_48185, RHOBADRAFT_2082
Cytochrome complex: RHOBADRAFT_45285, RHOBADRAFT_65462, RHOBADRAFT_65739, RHOBADRAFT_66839, RHOBADRAFT_45409, RHOBADRAFT_4629, RHOBADRAFT_15797, RHOBADRAFT_42515, RHOBADRAFT_64900, RHOBADRAFT_64762, RHOBADRAFT_64792, RHOBADRAFT_43165, RHOBADRAFT_2082
Mitochondrial respiratory chain complex IV: RHOBADRAFT_45285, RHOBADRAFT_65462, RHOBADRAFT_65739, RHOBADRAFT_45409, RHOBADRAFT_64792
NADH dehydrogenase complex assembly, and long-chain-acyl-CoA dehydrogenase activity: RHOBADRAFT_45333, RHOBADRAFT_56240, RHOBADRAFT_52624, RHOBADRAFT_51800, RHOBADRAFT_34458, RHOBADRAFT_32553, RHOBADRAFT_33470
Major facilitator, sugar transporter-like: RHOBADRAFT_45258, RHOBADRAFT_37939, RHOBADRAFT_55553, RHOBADRAFT_55276, RHOBADRAFT_47346, RHOBADRAFT_54997, RHOBADRAFT_45834, RHOBADRAFT_19192, RHOBADRAFT_38635, RHOBADRAFT_48845, RHOBADRAFT_65418, RHOBADRAFT_54155, RHOBADRAFT_15713, RHOBADRAFT_15861, RHOBADRAFT_66497, RHOBADRAFT_53796, RHOBADRAFT_53935, RHOBADRAFT_43908, RHOBADRAFT_43312, RHOBADRAFT_21768, RHOBADRAFT_43028, RHOBADRAFT_66170, RHOBADRAFT_33134
Major facilitator, sugar transporter-like: RHOBADRAFT_47346, RHOBADRAFT_45834, RHOBADRAFT_19192, RHOBADRAFT_38635, RHOBADRAFT_15713, RHOBADRAFT_15861, RHOBADRAFT_66497, RHOBADRAFT_53796, RHOBADRAFT_53935, RHOBADRAFT_43908, RHOBADRAFT_43312, RHOBADRAFT_21768, RHOBADRAFT_43028, RHOBADRAFT_66170, RHOBADRAFT_33134
Sugar/inositol transporter: RHOBADRAFT_47346, RHOBADRAFT_66497, RHOBADRAFT_43908, RHOBADRAFT_43312, RHOBADRAFT_33134
Myo-inositol transport, and Sugar (and other) transporter: RHOBADRAFT_15713, RHOBADRAFT_15861, RHOBADRAFT_53796, RHOBADRAFT_43028, RHOBADRAFT_66170
Sugar/inositol transporter, and Major facilitator, sugar transporter-like: RHOBADRAFT_45258, RHOBADRAFT_37939, RHOBADRAFT_55553, RHOBADRAFT_54997, RHOBADRAFT_54155
Sphingolipid de novo biosynthesis, and Glutathione conjugation: RHOBADRAFT_55912, RHOBADRAFT_19009, RHOBADRAFT_38535, RHOBADRAFT_56222, RHOBADRAFT_66887, RHOBADRAFT_54022, RHOBADRAFT_66576, RHOBADRAFT_15707, RHOBADRAFT_36783, RHOBADRAFT_53188, RHOBADRAFT_52210, RHOBADRAFT_66175, RHOBADRAFT_35243, RHOBADRAFT_12386, RHOBADRAFT_52006, RHOBADRAFT_52785, RHOBADRAFT_50911, RHOBADRAFT_50444, RHOBADRAFT_32830
Fungal trichothecene efflux pump (TRI12), and Sphingolipid de novo biosynthesis: RHOBADRAFT_55912, RHOBADRAFT_19009, RHOBADRAFT_38535, RHOBADRAFT_56222, RHOBADRAFT_15707, RHOBADRAFT_36783, RHOBADRAFT_53188, RHOBADRAFT_52210, RHOBADRAFT_12386, RHOBADRAFT_52006, RHOBADRAFT_52785, RHOBADRAFT_50911, RHOBADRAFT_50444, RHOBADRAFT_32830
Fungal trichothecene efflux pump (TRI12), and Sphingolipid de novo biosynthesis: RHOBADRAFT_55912, RHOBADRAFT_38535, RHOBADRAFT_36783, RHOBADRAFT_12386, RHOBADRAFT_52006, RHOBADRAFT_52785
Mixed, incl. Alpha/beta hydrolase fold, and Tryptophan catabolism: RHOBADRAFT_55794, RHOBADRAFT_54481, RHOBADRAFT_67059, RHOBADRAFT_56589, RHOBADRAFT_65740, RHOBADRAFT_55585, RHOBADRAFT_29137, RHOBADRAFT_19371, RHOBADRAFT_39941, RHOBADRAFT_54937, RHOBADRAFT_55251, RHOBADRAFT_37806, RHOBADRAFT_54566, RHOBADRAFT_46094, RHOBADRAFT_44748, RHOBADRAFT_27614, BNA1, RHOBADRAFT_54112, RHOBADRAFT_54237, RHOBADRAFT_48480, RHOBADRAFT_53614, RHOBADRAFT_15009, RHOBADRAFT_37188, RHOBADRAFT_43939, BNA5, RHOBADRAFT_52680, RHOBADRAFT_52884, RHOBADRAFT_44295, RHOBADRAFT_53124, RHOBADRAFT_43, RHOBADRAFT_34155, RHOBADRAFT_52506, RHOBADRAFT_52651, RHOBADRAFT_34153, RHOBADRAFT_35429, RHOBADRAFT_42108, RHOBADRAFT_52127, RHOBADRAFT_31395, RHOBADRAFT_64472, RHOBADRAFT_25583, RHOBADRAFT_32642, RHOBADRAFT_51885, RHOBADRAFT_50611, RHOBADRAFT_50972, RHOBADRAFT_10908, RHOBADRAFT_51055, RHOBADRAFT_50720, RHOBADRAFT_50863
Mixed, incl. Alpha/beta hydrolase fold-3, and Flavin monooxygenase-like: RHOBADRAFT_67059, RHOBADRAFT_56589, RHOBADRAFT_65740, RHOBADRAFT_55585, RHOBADRAFT_29137, RHOBADRAFT_19371, RHOBADRAFT_39941, RHOBADRAFT_54937, RHOBADRAFT_55251, RHOBADRAFT_37806, RHOBADRAFT_54566, RHOBADRAFT_46094, RHOBADRAFT_44748, RHOBADRAFT_54112, RHOBADRAFT_54237, RHOBADRAFT_48480, RHOBADRAFT_53614, RHOBADRAFT_15009, RHOBADRAFT_37188, RHOBADRAFT_43939, RHOBADRAFT_52680, RHOBADRAFT_52884, RHOBADRAFT_44295, RHOBADRAFT_53124, RHOBADRAFT_43, RHOBADRAFT_52506, RHOBADRAFT_52651, RHOBADRAFT_42108, RHOBADRAFT_25583, RHOBADRAFT_10908, RHOBADRAFT_50720, RHOBADRAFT_50863
Alpha/beta hydrolase fold-3, and Flavin monooxygenase-like: RHOBADRAFT_67059, RHOBADRAFT_56589, RHOBADRAFT_65740, RHOBADRAFT_55585, RHOBADRAFT_19371, RHOBADRAFT_39941, RHOBADRAFT_54937, RHOBADRAFT_37806, RHOBADRAFT_54566, RHOBADRAFT_44748, RHOBADRAFT_54112, RHOBADRAFT_54237, RHOBADRAFT_48480, RHOBADRAFT_53614, RHOBADRAFT_15009, RHOBADRAFT_43939, RHOBADRAFT_52680, RHOBADRAFT_52884, RHOBADRAFT_44295, RHOBADRAFT_43, RHOBADRAFT_52506, RHOBADRAFT_52651, RHOBADRAFT_42108, RHOBADRAFT_25583, RHOBADRAFT_10908, RHOBADRAFT_50720, RHOBADRAFT_50863
Flavin monooxygenase-like, and Alpha/beta hydrolase fold: RHOBADRAFT_67059, RHOBADRAFT_19371, RHOBADRAFT_37806, RHOBADRAFT_54566, RHOBADRAFT_44748, RHOBADRAFT_54112, RHOBADRAFT_48480, RHOBADRAFT_53614, RHOBADRAFT_15009, RHOBADRAFT_43939, RHOBADRAFT_52680, RHOBADRAFT_52884, RHOBADRAFT_44295, RHOBADRAFT_43, RHOBADRAFT_52506, RHOBADRAFT_25583, RHOBADRAFT_50720, RHOBADRAFT_50863
Mixed, incl. Caveola, and Lysophospholipid acyltransferase activity: RHOBADRAFT_67059, RHOBADRAFT_54566, RHOBADRAFT_54112, RHOBADRAFT_53614, RHOBADRAFT_15009, RHOBADRAFT_52884, RHOBADRAFT_44295, RHOBADRAFT_43, RHOBADRAFT_52506, RHOBADRAFT_50720
Mixed, incl. Caveola, and Wax synthase: RHOBADRAFT_53614, RHOBADRAFT_15009, RHOBADRAFT_44295, RHOBADRAFT_43, RHOBADRAFT_50720
Mixed, incl. Caveola, and Flavin-binding monooxygenase-like: RHOBADRAFT_67059, RHOBADRAFT_54566, RHOBADRAFT_54112, RHOBADRAFT_52884, RHOBADRAFT_52506
